One subsystem of EMBL GEMs Piscibacillus halophilus DSM 21633, a genome-scale metabolic model of Piscibacillus halophilus DSM 21633: 7 reactions and 5 genes.
The model file names no subsystems; reactions are grouped by the subsystem or pathway that their identifiers have in BiGG, VMH, KEGG or MetaCyc, so a group may be only a fragment of its pathway.

- H2O + Two linked disacharide pentapeptide and tripeptide murein units (uncrosslinked, middle of chain) => D-Alanine + Two linked disacharide tetrapeptide and tripeptide murein units (uncrosslinked, middle of chain) in the periplasm. Murein D,D-carboxypeptidase (murein5p3p) (periplasm) (EC 3.4.16.4), encoded by WP_091772914.1.
- 2 Undecaprenyl-diphospho-N-acetylmuramoyl-(N-acetylglucosamine)-L-ala-D-glu-meso-2,6-diaminopimeloyl-D-ala-D-ala [cytosol] => 2 H+ [cytosol] + 2 Undecaprenyl diphosphate [cytosol] + Two linked disacharide pentapeptide murein units (uncrosslinked, middle of chain) [periplasm]. Murein polymerizing transglycosylase, encoded by WP_091771984.1 or WP_091773122.1.
- Two linked disacharide pentapeptide murein units (uncrosslinked, middle of chain) => D-Alanine + Two disacharide linked murein units, pentapeptide crosslinked tetrapeptide (A2pm->D-ala) (middle of chain) in the periplasm. Murein crosslinking transpeptidase 1A:(A2pm->D-ala) (periplasm), encoded by WP_091772202.1 or WP_091776102.1.
- H2O + Two disacharide linked murein units, pentapeptide crosslinked tetrapeptide (A2pm->D-ala) (middle of chain) => D-Alanine + Two disacharide linked murein units, tetrapeptide corsslinked tetrapeptide (A2pm->D-ala) (middle of chain) in the periplasm. Murein D,D-carboxypeptidase (murein5px4p) (periplasm) (EC 3.4.16.4), encoded by WP_091772914.1.
- Two linked disacharide pentapeptide murein units (uncrosslinked, middle of chain) => D-Alanyl-D-alanine + Two disacharide linked murein units, pentapeptide corsslinked tripeptide (A2pm->A2pm) (middle of chain) in the periplasm. Murein crosslinking transpeptidase 1B:(A2pm->A2pm) (periplasm), encoded by WP_091772202.1.
- H2O + Two linked disacharide pentapeptide murein units (uncrosslinked, middle of chain) => D-Alanine + Two linked disacharide pentapeptide and tetrapeptide murein units (uncrosslinked, middle of chain) in the periplasm. Murein D,D-carboxypeptidase (murein5p5p) (periplasm) (EC 3.4.16.4), encoded by WP_091772914.1.
- H2O + Two linked disacharide pentapeptide and tetrapeptide murein units (uncrosslinked, middle of chain) => D-Alanine + Two linked disacharide tetrapeptide murein units (uncrosslinked, middle of chain) in the periplasm. Murein D,D-carboxypeptidase (murein5p4p) (periplasm) (EC 3.4.16.4), encoded by WP_091772914.1.

Genes: WP_091772202.1, WP_091776102.1, WP_091772914.1, WP_091771984.1, WP_091773122.1

Subsystem: Murein Biosynthesis